Glycerol degradation via glycerol kinase pathway in Diaporthe helianthi

Class: Polyol metabolism. Proteins placed by automatic annotation (unreviewed entries).

Other members. Genes: DHEL01_v206873 (A0A2P5HWW2), DHEL01_v205257 (A0A2P5I1F5)
